Tricarboxylic acid cycle in Gossypium mustelinum

Class: Carbohydrate metabolism. Proteins placed by automatic annotation (unreviewed entries).

Sub-pathway: succinate from succinyl-CoA (ligase route)
Step 1 of 1: succinate--CoA ligase (ADP-forming) (EC 6.2.1.5). Genes: E1A91_D13G070500v1 (A0A5D2S2N9), E1A91_D07G173800v1 (A0A5D2U986), E1A91_D07G173700v1 (A0A5D2UAM5), E1A91_D02G221900v1 (A0A5D2VZD6), E1A91_A13G066600v1 (A0A5D2WEN4), E1A91_A07G165500v1 (A0A5D2YL84), E1A91_A07G165600v1 (A0A5D2YL86), E1A91_A03G182700v1 (A0A5D2ZZX1)
  succinate + ATP + CoA = succinyl-CoA + ADP + phosphate [RHEA:17661]

Sub-pathway: fumarate from succinate (eukaryal route)
Step 1 of 1: succinate dehydrogenase (EC 1.3.5.1). Genes: E1A91_D12G070300v1 (A0A5D2SBJ9), E1A91_D12G107500v1 (A0A5D2SBU0), E1A91_D12G107400v1 (A0A5D2SCJ9), E1A91_D12G107600v1 (A0A5D2SEB1), E1A91_D07G262600v1 (A0A5D2UCF0), E1A91_D04G091200v1 (A0A5D2VBN6), E1A91_D03G015400v1 (A0A5D2VHM3), E1A91_A12G068700v1 (A0A5D2WRB3), E1A91_A12G099700v1 (A0A5D2WSE0), E1A91_A12G099500v1 (A0A5D2WSF6), E1A91_A07G252800v1 (A0A5D2YQL4), E1A91_A05G371300v1 (A0A5D2ZEC0), E1A91_A02G184200v1 (A0A5D3ABY8)
  a quinone + succinate = fumarate + a quinol [RHEA:40523]
